Organism: Phyllostachys edulis
Source: MapMan bin assignment (PLAZA 5.0)

Genes assigned to this bin (1):
- PH02Gene28705

MapMan bin: RNA processing > organelle machinery > pre-mRNA splicing > mitochondrial RNA splicing > group-II intron splicing > splicing factor (mPTH)
Identifier: 16.11.4.2.1.9
Parent bin: RNA processing > organelle machinery > pre-mRNA splicing > mitochondrial RNA splicing > group-II intron splicing
